Myo-inositol biosynthesis in Linnemannia elongata AG-77

Class: Polyol metabolism. Proteins placed by automatic annotation (unreviewed entries).

Sub-pathway: myo-inositol from D-glucose 6-phosphate
Step 1 of 2: inositol-3-phosphate synthase (EC 5.5.1.4). Genes: K457DRAFT_1827582 (A0A197KEF7)
  D-glucose 6-phosphate = 1D-myo-inositol 3-phosphate [RHEA:10716]
Step 2 of 2: inositol-phosphate phosphatase (EC 3.1.3.25). Genes: K457DRAFT_142073 (A0A197JGP9)
  a myo-inositol phosphate + H2O = myo-inositol + phosphate [RHEA:24056]
